Hexose metabolism in Actinomadura physcomitrii

Class: Carbohydrate metabolism. Proteins placed by automatic annotation (unreviewed entries).

Member: aldose 1-epimerase (EC 5.1.3.3). Genes: F8568_030735 (A0A6I4MM81)
  alpha-D-glucose = beta-D-glucose [RHEA:10264]
